Pathway: Taurine and hypotaurine metabolism - Oceanirhabdus sp. W0125-5
KEGG pathway ocw00430
Organism: Oceanirhabdus sp. W0125-5 (Prokaryotes > Bacteria > Clostridia > Oceanirhabdus)
The steps and any description are KEGG's general ones. This genome's genes are matched to them by orthology.
Only part of this genome's gene assignments is listed here.
Class: Metabolism > Metabolism of other amino acids

Reactions:
* Acetyl-CoA <=> Acetyl phosphate. Acetyl-CoA + Orthophosphate <=> CoA + Acetyl phosphate (R00230, EC 2.3.1.8). Catalysed by phosphate acetyltransferase: pta (OW730_01025), pta (OW730_13940).
* L-Cysteate => Taurine. L-Cysteate <=> Taurine + CO2 (R01682, EC 4.1.1.15). Catalysed by glutamate decarboxylase: OW730_26830.
* 3-Sulfino-L-alanine => Hypotaurine. 3-Sulfino-L-alanine <=> Hypotaurine + CO2 (R02466, EC 4.1.1.15). Catalysed by glutamate decarboxylase: OW730_26830.

Modules complete in this genome:
* Phosphate acetyltransferase-acetate kinase pathway, acetyl-CoA => acetate (M00579)
